# Coenzyme metabolism > phylloquinone biosynthesis > 2-succinylbenzoate:CoA ligase (MenE)

Organism: Fragaria vesca
Source: MapMan bin assignment (PLAZA 5.0)

Genes assigned to this bin (1):
- FvH4_3g10160

Identifier: 7.14.4
Parent bin: Coenzyme metabolism > phylloquinone biosynthesis
